Polypeptide chain elongation in Paragemmobacter straminiformis

Class: Protein biosynthesis. Proteins placed by automatic annotation (unreviewed entries).

Other members. Genes: efp (H7F16_14125, A0A842IB71), efp (H7F16_14935, A0A842IBM6)
